Plant polysaccharide degradation in Pediococcus acidilactici ERR2221294
Subsystem of AGORA2 Pediococcus acidilactici ERR2221294, a genome-scale metabolic model of Pediococcus acidilactici ERR2221294, version 2.01. It holds 3 reactions and 1 gene.
Reactions are grouped by the subsystem they have in other AGORA2 strains.

1. a-galactosidase (melibiose) (GALS3), EC 3.2.1.22
   Water + Melibiose → D-Galactose + D-glucose  (cytoplasm)
   Genes: ERR2221294.contigs.RAST.CDS.649

2. a-galactosidase (stachyose) (STYSGH), EC 3.2.1.22
   Water + Stachyose ⇌ D-Galactose + Raffinose  (cytoplasm)
   Genes: ERR2221294.contigs.RAST.CDS.649

3. Raffinose galactohydrolase (RAFGH), EC 3.2.1.22
   Water + Raffinose → D-Galactose + Sucrose  (cytoplasm)
   Genes: ERR2221294.contigs.RAST.CDS.649